D-ribose degradation in Paracoccus lichenicola

Class: Carbohydrate metabolism. Proteins placed by automatic annotation (unreviewed entries).

Sub-pathway: D-ribose 5-phosphate from beta-D-ribopyranose
Step 1 of 2: D-ribose pyranase (EC 5.4.99.62). Genes: rbsD (GIY56_02695, A0A6L6HLZ4)
  beta-D-ribopyranose = beta-D-ribofuranose [RHEA:25432]
Step 2 of 2: ribokinase (EC 2.7.1.15). Genes: rbsK (GIY56_10200, A0A6L6HQV2)
  D-ribose + ATP = D-ribose 5-phosphate + ADP + H(+) [RHEA:13697]
